N-acetylneuraminate degradation in Streptococcus canis

Class: Amino-sugar metabolism. Proteins placed by automatic annotation (unreviewed entries).

Sub-pathway: D-fructose 6-phosphate from N-acetylneuraminate
Step 3 of 5: N-acylglucosamine-6-phosphate 2-epimerase (EC 5.1.3.9). Genes: nanE_2 (FMV2238Y02_22220, A0A3P5Y610), nanE_1 (FMV2238Y02_19910, A0A3P5Y9V1)
  an N-acyl-D-glucosamine 6-phosphate = an N-acyl-D-mannosamine 6-phosphate [RHEA:23932]
Step 5 of 5: glucosamine-6-phosphate deaminase (EC 3.5.99.6). Genes: nagB (FMV2238Y02_13010, A0A3P5Y6H8)
  alpha-D-glucosamine 6-phosphate + H2O = beta-D-fructose 6-phosphate + NH4(+) [RHEA:12172]
